# Bostr.2570s0305 targets

Organism: Boechera stricta
Source: PlantRegMap
Method: promoter scan with the factor's binding motif, no further support

Genes with the motif in their promoter (293):
Bostr.0124s0026, Bostr.0124s0037, Bostr.0124s0080, Bostr.0124s0175, Bostr.0556s0042, Bostr.0556s0251, Bostr.0556s0294, Bostr.0556s0295, Bostr.0556s0462, Bostr.0556s0497, Bostr.0556s0515, Bostr.0556s0668, Bostr.0556s0684, Bostr.0556s0793, Bostr.0556s0795, Bostr.0556s0796, Bostr.0568s0045, Bostr.0568s0073, Bostr.0568s0270, Bostr.0568s0404, Bostr.0568s0422, Bostr.0568s0520, Bostr.0597s0002, Bostr.0597s0022, Bostr.0597s0026,
Bostr.0597s0070, Bostr.0597s0109, Bostr.0697s0036, Bostr.10040s0131, Bostr.10040s0293, Bostr.10089s0015, Bostr.10199s0015, Bostr.10199s0102, Bostr.10199s0103, Bostr.10199s0148, Bostr.10273s0254, Bostr.1040s0050, Bostr.1040s0063, Bostr.10689s0048, Bostr.10689s0082, Bostr.11568s0009, Bostr.11568s0043, Bostr.11793s0089, Bostr.12302s0034, Bostr.12302s0114, Bostr.12302s0130, Bostr.12659s0049, Bostr.12659s0103, Bostr.12659s0109, Bostr.12659s0191,
Bostr.12659s0247, Bostr.12659s0251, Bostr.12659s0284, Bostr.12659s0344, Bostr.12659s0348, Bostr.12659s0394, Bostr.12659s0395, Bostr.12837s0003, Bostr.13083s0005, Bostr.13083s0038, Bostr.13129s0039, Bostr.13129s0149, Bostr.13129s0234, Bostr.13129s0268, Bostr.13129s0348, Bostr.13129s0354, Bostr.13129s0456, Bostr.13158s0035, Bostr.13158s0080, Bostr.13158s0088, Bostr.13404s0077, Bostr.13553s0004, Bostr.13671s0057, Bostr.14547s0019, Bostr.14547s0022,
Bostr.1460s0038, Bostr.1460s0169, Bostr.15654s0091, Bostr.15697s0039, Bostr.15697s0184, Bostr.15697s0330, Bostr.15697s0338, Bostr.15697s0388, Bostr.15697s0459, Bostr.15774s0130, Bostr.17783s0001, Bostr.17783s0002, Bostr.18351s0173, Bostr.18351s0174, Bostr.18351s0354, Bostr.18351s0393, Bostr.18473s0381, Bostr.19046s0072, Bostr.19046s0073, Bostr.19424s0191, Bostr.19424s0197, Bostr.19424s0298, Bostr.19424s0316, Bostr.19424s0516, Bostr.19424s0643,
Bostr.19424s0665, Bostr.19424s0692, Bostr.19424s0931, Bostr.19424s1031, Bostr.19427s0014, Bostr.20055s0016, Bostr.20055s0029, Bostr.20129s0198, Bostr.20129s0199, Bostr.20129s0215, Bostr.20129s0454, Bostr.2021s0059, Bostr.2021s0099, Bostr.20505s0050, Bostr.20505s0078, Bostr.20505s0126, Bostr.20903s0077, Bostr.20903s0108, Bostr.20903s0131, Bostr.2128s0139, Bostr.22157s0038, Bostr.22252s0009, Bostr.22252s0028, Bostr.22252s0293, Bostr.22252s0311,
Bostr.22252s0337, Bostr.22252s0338, Bostr.22252s0339, Bostr.23781s0001, Bostr.23794s0023, Bostr.23794s0027, Bostr.23794s0276, Bostr.23794s0290, Bostr.23794s0337, Bostr.23794s0414, Bostr.23794s0460, Bostr.23794s0465, Bostr.23794s0485, Bostr.23794s0634, Bostr.23794s0686, Bostr.2385s0001, Bostr.2392s0029, Bostr.2392s0053, Bostr.24513s0013, Bostr.24513s0089, Bostr.24513s0190, Bostr.25219s0044, Bostr.25219s0330, Bostr.25219s0371, Bostr.25219s0420,
Bostr.25219s0466, Bostr.25463s0135, Bostr.25463s0150, Bostr.25463s0166, Bostr.25463s0282, Bostr.25542s0078, Bostr.2570s0010, Bostr.2570s0111, Bostr.2570s0342, Bostr.25993s0237, Bostr.25993s0284, Bostr.25993s0288, Bostr.25993s0375, Bostr.25993s0391, Bostr.25993s0436, Bostr.25993s0488, Bostr.25993s0541, Bostr.25993s0542, Bostr.25993s0565, Bostr.2618s0032, Bostr.26326s0009, Bostr.26326s0010, Bostr.26326s0017, Bostr.26326s0036, Bostr.26326s0069,
Bostr.26326s0153, Bostr.26527s0009, Bostr.26527s0015, Bostr.26527s0056, Bostr.26527s0124, Bostr.26527s0171, Bostr.26527s0184, Bostr.26527s0226, Bostr.26527s0256, Bostr.26527s0332, Bostr.26527s0333, Bostr.26527s0347, Bostr.26527s0360, Bostr.26527s0440, Bostr.26675s0049, Bostr.26675s0075, Bostr.26675s0258, Bostr.26675s0384, Bostr.26675s0414, Bostr.26689s0001, Bostr.26833s0304, Bostr.26833s0333, Bostr.26833s0566, Bostr.26833s0579, Bostr.26833s0738,
Bostr.26833s0773, Bostr.26833s0853, Bostr.26833s0946, Bostr.26959s0108, Bostr.26959s0183, Bostr.26959s0280, Bostr.26959s0297, Bostr.26959s0388, Bostr.26959s0403, Bostr.27895s0022, Bostr.27895s0045, Bostr.27991s0035, Bostr.27991s0103, Bostr.27991s0161, Bostr.27991s0222, Bostr.28794s0033, Bostr.2902s0026, Bostr.2902s0309, Bostr.2902s0396, Bostr.29044s0007, Bostr.29174s0001, Bostr.29827s0015, Bostr.29827s0039, Bostr.29827s0081, Bostr.29827s0126,
Bostr.2983s0059, Bostr.2983s0068, Bostr.2983s0099, Bostr.30275s0360, Bostr.30275s0389, Bostr.30275s0434, Bostr.30275s0467, Bostr.3148s0136, Bostr.3148s0253, Bostr.3148s0267, Bostr.3288s0061, Bostr.3288s0082, Bostr.3288s0093, Bostr.3288s0121, Bostr.3359s0051, Bostr.3640s0106, Bostr.3640s0107, Bostr.5022s0018, Bostr.5022s0027, Bostr.5022s0054, Bostr.5022s0162, Bostr.5325s0066, Bostr.5763s0010, Bostr.6251s0121, Bostr.6251s0125,
Bostr.6251s0126, Bostr.6758s0068, Bostr.6864s0188, Bostr.6864s0290, Bostr.7128s0011, Bostr.7128s0021, Bostr.7128s0022, Bostr.7128s0391, Bostr.7128s0446, Bostr.7128s0464, Bostr.7128s0545, Bostr.7128s0669, Bostr.7128s0694, Bostr.7200s0049, Bostr.7200s0128, Bostr.7200s0193, Bostr.7867s0002, Bostr.7867s0097, Bostr.7867s0168, Bostr.7867s0216, Bostr.7867s0254, Bostr.7867s0330, Bostr.7867s0687, Bostr.7867s0688, Bostr.7867s0719,
Bostr.7867s0784, Bostr.7867s0881, Bostr.7867s0970, Bostr.7867s1033, Bostr.7867s1065, Bostr.7867s1215, Bostr.7867s1289, Bostr.7867s1319, Bostr.7867s1320, Bostr.7867s1387, Bostr.7867s1609, Bostr.7903s0069, Bostr.7903s0094, Bostr.8169s0005, Bostr.8819s0135, Bostr.9017s0016, Bostr.9600s0026, Bostr.9638s0025
